# Cellular respiration > oxidative phosphorylation > cytochrome c oxidase complex

Organism: Lactuca sativa
Source: MapMan bin assignment (PLAZA 5.0)

Cellular respiration > oxidative phosphorylation > cytochrome c oxidase complex > core components (10):
- Lsat_1_v5_gn_2_81581
- Lsat_1_v5_gn_3_12840
- Lsat_1_v5_gn_4_104561
- Lsat_1_v5_gn_4_159121
- Lsat_1_v5_gn_5_132601
- Lsat_1_v5_gn_5_87681
- Lsat_1_v5_gn_6_104321
- Lsat_1_v5_gn_6_83381
- Lsat_1_v5_gn_7_53461
- Lsat_1_v5_gn_9_121920

Cellular respiration > oxidative phosphorylation > cytochrome c oxidase complex > accessory assembly components (14):
Lsat_1_v5_gn_1_34740 Lsat_1_v5_gn_1_77620 Lsat_1_v5_gn_2_8120 Lsat_1_v5_gn_3_10601 Lsat_1_v5_gn_3_24221 Lsat_1_v5_gn_3_67200 Lsat_1_v5_gn_4_149661 Lsat_1_v5_gn_4_74421 Lsat_1_v5_gn_5_43580 Lsat_1_v5_gn_6_15501 Lsat_1_v5_gn_7_116401 Lsat_1_v5_gn_8_101621 Lsat_1_v5_gn_8_83620 Lsat_1_v5_gn_9_96160

Identifier: 2.4.5
Parent bin: Cellular respiration > oxidative phosphorylation
Child terms with annotated genes: Cellular respiration > oxidative phosphorylation > cytochrome c oxidase complex > core components (10); Cellular respiration > oxidative phosphorylation > cytochrome c oxidase complex > accessory assembly components (14)
